Pathway: Mismatch repair - Endomicrobium proavitum
KEGG pathway epo03430
Organism: Endomicrobium proavitum (Prokaryotes > Bacteria > Elusimicrobiota > Endomicrobium)
Projected from a reference pathway through KEGG orthologs, so not all of it need apply to this organism.
Class: Genetic Information Processing > Replication and repair

## Genes
mutS (Epro_0475): DNA mismatch repair protein MutS [K03555]
mutL (Epro_0477): DNA mismatch repair protein MutL [K03572]
pcrA (Epro_1020): ATP-dependent DNA helicase PcrA [K03657; EC 5.6.2.4]
xseA (Epro_0213): Exodeoxyribonuclease 7 large subunit [K03601; EC 3.1.11.6]
xseB (Epro_0214): Exodeoxyribonuclease 7 small subunit [K03602; EC 3.1.11.6]
recJ (Epro_0259): putative Single-stranded-DNA-specific exonuclease RecJ [K07462; EC 3.1.-.-]
ssb (Epro_0013): Single-stranded DNA-binding protein [K03111]
dnaE (Epro_1142): DNA polymerase III subunit alpha [K02337; EC 2.7.7.7]
dnaN (Epro_1107): DNA polymerase III subunit beta [K02338; EC 2.7.7.7]
dnaX (Epro_0972): DNA polymerase III subunit gamma/tau [K02343; EC 2.7.7.7]
holA (Epro_0220): DNA polymerase III delta subunit [K02340; EC 2.7.7.7]
holB (Epro_0065): DNA polymerase III delta subunit [K02341; EC 2.7.7.7]
dnaQ (Epro_1014): DNA polymerase III epsilon subunit [K02342; EC 2.7.7.7]
ligA (Epro_0487): DNA ligase [K01972; EC 6.5.1.2]
